# Coenzyme metabolism > prenylquinone biosynthesis > ubiquinone biosynthesis > hydroxylase (COQ6)

Organism: Carpinus fangiana
Source: MapMan bin assignment (PLAZA 5.0)

Genes assigned to this bin (1):
- Cfa022008

Identifier: 7.8.3.4
Parent bin: Coenzyme metabolism > prenylquinone biosynthesis > ubiquinone biosynthesis
